UMP biosynthesis via de novo pathway in Macrococcus epidermidis

Class: Pyrimidine metabolism. Proteins placed by automatic annotation (unreviewed entries).

Sub-pathway: (S)-dihydroorotate from bicarbonate
Step 1 of 3: carbamoyl-phosphate synthase (glutamine-hydrolyzing) (EC 6.3.5.5); glutaminase (EC 3.5.1.2). Genes: carA (BHU61_02800, A0A327ZW55)
  hydrogencarbonate + L-glutamine + 2 ATP + H2O = carbamoyl phosphate + L-glutamate + 2 ADP + phosphate + 2 H(+) [RHEA:18633]
  L-glutamine + H2O = L-glutamate + NH4(+) [RHEA:15889]
Step 1 of 3: carbamoyl-phosphate synthase (glutamine-hydrolyzing) (EC 6.3.5.5); carbamoyl-phosphate synthase (ammonia) (EC 6.3.4.16). Genes: carB (BHU61_02805, A0A327ZZA7)
  hydrogencarbonate + L-glutamine + 2 ATP + H2O = carbamoyl phosphate + L-glutamate + 2 ADP + phosphate + 2 H(+) [RHEA:18633]
  hydrogencarbonate + NH4(+) + 2 ATP = carbamoyl phosphate + 2 ADP + phosphate + 2 H(+) [RHEA:18029]
Step 2 of 3: aspartate carbamoyltransferase (EC 2.1.3.2). Genes: pyrB (BHU61_02790, A0A327ZW04)
  carbamoyl phosphate + L-aspartate = N-carbamoyl-L-aspartate + phosphate + H(+) [RHEA:20013]
Step 3 of 3: dihydroorotase (EC 3.5.2.3). Genes: pyrC (BHU61_02795, A0A327ZWD5)
  (S)-dihydroorotate + H2O = N-carbamoyl-L-aspartate + H(+) [RHEA:24296]

Sub-pathway: orotate from (S)-dihydroorotate (NAD(+) route)
Step 1 of 1: dihydroorotate dehydrogenase (NAD(+)) (EC 1.3.1.14). Genes: pyrD (BHU61_02815, A0A327ZVH0)
  (S)-dihydroorotate + NAD(+) = orotate + NADH + H(+) [RHEA:13513]
  (S)-dihydroorotate + A = orotate + AH2 [RHEA:18073]

Sub-pathway: UMP from orotate
Step 1 of 2: orotate phosphoribosyltransferase (EC 2.4.2.10). Genes: pyrE (BHU61_02825, A0A327ZVY8)
  orotidine 5'-phosphate + diphosphate = orotate + 5-phospho-alpha-D-ribose 1-diphosphate [RHEA:10380]
Step 2 of 2: orotidine-5'-phosphate decarboxylase (EC 4.1.1.23). Genes: pyrF (BHU61_02820, A0A327ZVR0)
  orotidine 5'-phosphate + H(+) = UMP + CO2 [RHEA:11596]

Not placed at a step:
Other members. Genes: pyrK (BHU61_02810, A0A327ZVZ4)
